# Xylene degradation - Acidilutibacter cellobiosedens
KEGG pathway spoa00622
Organism: Acidilutibacter cellobiosedens (Prokaryotes > Bacteria > other Bacillota > Acidilutibacter)
Genes are placed on KEGG's reference pathway by orthology. The organism may not use every step.
Class: Metabolism > Xenobiotics biodegradation and metabolism

[Reactions]
* 2-Hydroxy-2,4-pentadienoate => 4-Hydroxy-2-oxopentanoate. 2-Hydroxy-2,4-pentadienoate + H2O <=> 4-Hydroxy-2-oxopentanoate (R02601, EC 4.2.1.80). Catalysed by 2-keto-4-pentenoate hydratase: EQM13_05615.
* 4-Hydroxy-2-oxopentanoate => Pyruvate + Acetaldehyde. Acetaldehyde + Pyruvate <=> 4-Hydroxy-2-oxopentanoate (R00750, EC 4.1.3.39). Catalysed by 4-hydroxy 2-oxovalerate aldolase: dmpG (EQM13_05625).
* Acetaldehyde <=> Acetyl-CoA. Acetaldehyde + CoA + NAD+ <=> Acetyl-CoA + NADH + H+ (R00228, EC 1.2.1.10). Catalysed by acetaldehyde dehydrogenase: EQM13_05620.
